Protein biosynthesis > organelle machinery > plastidial ribosome > large ribosomal subunit proteome > component psRPL28
Hordeum vulgare, MapMan bin assignment (PLAZA 5.0)

Identifier: 17.7.2.1.24
Parent bin: Protein biosynthesis > organelle machinery > plastidial ribosome > large ribosomal subunit proteome

Genes assigned to this bin (1):
- Horvu_MOREX_1H01G001000
